# Oxidative phosphorylation - Xiphophorus hellerii (green swordtail)
KEGG pathway xhe00190
Organism: Xiphophorus hellerii (green swordtail) (Eukaryotes > Animals > Fishes > other Teleostei)
Derived from the reference map by orthology, which does not show that the pathway is active here.
Class: Metabolism > Energy metabolism

Reactions:
  Succinate + Quinone => Fumarate + Hydroquinone. Quinone + Succinate <=> Hydroquinone + Fumarate (R02164, EC 1.3.5.1). Catalysed by succinate dehydrogenase (ubiquinone) flavoprotein subunit: sdha (116717020); succinate dehydrogenase (ubiquinone) iron-sulfur subunit: sdhb (116710803), 116725732; succinate dehydrogenase (ubiquinone) cytochrome b560 subunit: sdhc (116722328); succinate dehydrogenase (ubiquinone) membrane anchor subunit: sdhdb (116737477).
  Ubiquinone + NADH + H+ => Ubiquinol + NAD+. Ubiquinone + NADH + H+ + 4 H+ <=> Ubiquinol + NAD+ + 4 H+ (R11945, EC 7.1.1.2). Catalysed by NADH-ubiquinone oxidoreductase chain 1: ND1 (8302520); NADH-ubiquinone oxidoreductase chain 2: ND2 (8302519); NADH-ubiquinone oxidoreductase chain 3: ND3 (8302513); NADH-ubiquinone oxidoreductase chain 4: ND4 (8302515); NADH-ubiquinone oxidoreductase chain 4L: ND4L (8302514); NADH-ubiquinone oxidoreductase chain 5: ND5 (8302516); NADH-ubiquinone oxidoreductase chain 6: ND6 (8302517); NADH dehydrogenase (ubiquinone) Fe-S protein 1: ndufs1 (116716111), ndufs1 (116723636); NADH dehydrogenase (ubiquinone) Fe-S protein 2: ndufs2 (116732968); NADH dehydrogenase (ubiquinone) Fe-S protein 3: ndufs3 (116718272); NADH dehydrogenase (ubiquinone) Fe-S protein 7: ndufs7 (116726389); NADH dehydrogenase (ubiquinone) Fe-S protein 8: ndufs8a (116720550); NADH dehydrogenase (ubiquinone) flavoprotein 1: 116717272; NADH dehydrogenase (ubiquinone) flavoprotein 2: ndufv2 (116722207).
  Ubiquinone + Succinate <=> Ubiquinol + Fumarate (R13223, EC 1.3.5.1). Catalysed by succinate dehydrogenase (ubiquinone) flavoprotein subunit: sdha; succinate dehydrogenase (ubiquinone) iron-sulfur subunit: sdhb, 116725732.

Other genes on the map:
  116734593: LOW QUALITY PROTEIN: cytochrome b-c1 complex subunit Rieske, mitochondrial-like [K00411; EC 7.1.1.8]
  CYTB (8302518): ubiquinol-cytochrome c reductase cytochrome b subunit [K00412]
  cyc1 (116710899): ubiquinol-cytochrome c reductase cytochrome c1 subunit [K00413]
  uqcrc1 (116710012): ubiquinol-cytochrome c reductase core subunit 1 [K00414]
  uqcrb (116731456): ubiquinol-cytochrome c reductase subunit 7 [K00417]
  uqcrq (116714012): ubiquinol-cytochrome c reductase subunit 8 [K00418]
  uqcr10 (116724319): ubiquinol-cytochrome c reductase subunit 9 [K00419]
  ATP8 (8302510): F-type H+-transporting ATPase subunit 8 [K02125]
  ATP6 (8302511): F-type H+-transporting ATPase subunit a [K02126]
  atp5pb (116726193): F-type H+-transporting ATPase subunit b [K02127]
  atp5mf (116735994): F-type H+-transporting ATPase subunit f [K02130]
  atp5pf (116716080): F-type H+-transporting ATPase subunit 6 [K02131]
  116729865: ATP synthase subunit alpha, mitochondrial-like [K02132]
  atp5f1d (116726312): F-type H+-transporting ATPase subunit delta [K02134]
  atp5f1e (116727502): F-type H+-transporting ATPase subunit epsilon [K02135]
  atp5f1c (116736462): F-type H+-transporting ATPase subunit gamma [K02136]
  atp5po (116714515): F-type H+-transporting ATPase subunit O [K02137]
  atp5pd (116720792): F-type H+-transporting ATPase subunit d [K02138]
  atp5mg (116721733): F-type H+-transporting ATPase subunit g [K02140]
  atp5mg (116728604): F-type H+-transporting ATPase subunit g [K02140]
  atp6v1h (116721848): LOW QUALITY PROTEIN: V-type proton ATPase subunit H [K02144]
  atp6v1ab (116711746): V-type H+-transporting ATPase subunit A [K02145; EC 7.1.2.2]
  116728956: V-type H+-transporting ATPase subunit A [K02145; EC 7.1.2.2]
  atp6v0d1 (116718269): V-type H+-transporting ATPase subunit d [K02146]
  atp6v1c2 (116708408): V-type H+-transporting ATPase subunit C [K02148]
  atp6v1c1 (116717614): V-type H+-transporting ATPase subunit C [K02148]
  atp6v1c1b (116731757): V-type H+-transporting ATPase subunit C [K02148]
  atp6v1d (116733791): V-type H+-transporting ATPase subunit D [K02149]
  atp6v1f (116737177): V-type H+-transporting ATPase subunit F [K02151]
  atp6v1g1 (116725003): V-type H+-transporting ATPase subunit G [K02152]
  atp6v0e1 (116714051): V-type proton ATPase subunit e 2-like [K02153]
  116714772: V-type H+-transporting ATPase subunit a [K02154]
  atp6v0a2a (116724791): V-type H+-transporting ATPase subunit a [K02154]
  116726858: V-type H+-transporting ATPase subunit a [K02154]
  atp6v0a2b (116730030): V-type proton ATPase 116 kDa subunit a [K02154]
  atp6v0a1a (116735753): V-type H+-transporting ATPase subunit a [K02154]
  atp6v0cb (116727065): V-type H+-transporting ATPase 16kDa proteolipid subunit [K02155]
  atp6v0ca (116734818): V-type H+-transporting ATPase 16kDa proteolipid subunit [K02155]
  COX1 (8302508): cytochrome c oxidase subunit 1 [K02256; EC 7.1.1.9]
  cox10 (116727501): heme o synthase [K02257; EC 2.5.1.141]
  cox11 (116726565): cytochrome c oxidase assembly protein subunit 11 [K02258]
  cox15 (116712704): heme a synthase [K02259; EC 1.17.99.9]
  cox17 (116723690): cytochrome c oxidase assembly protein subunit 17 [K02260]
  COX2 (8302509): cytochrome c oxidase subunit 2 [K02261]
  COX3 (8302512): cytochrome c oxidase subunit 3 [K02262]
  116724798: cytochrome c oxidase subunit 5B, mitochondrial-like [K02265]
  cox6a1 (116730125): cytochrome c oxidase subunit 6A, mitochondrial [K02266]
  cox7b (116728998): cytochrome c oxidase subunit 7b [K02271]
  cox7c (116730380): cytochrome c oxidase subunit 7c [K02272]
  cox8a (116709329): cytochrome c oxidase subunit 8 [K02273]
  atp6v0b (116721857): V-type proton ATPase 21 kDa proteolipid subunit [K03661]
  116717475: V-type H+-transporting ATPase S1 subunit [K03662]
  atp6ap1a (116722305): V-type H+-transporting ATPase S1 subunit [K03662]
  ndufs4 (116730377): NADH dehydrogenase (ubiquinone) Fe-S protein 4 [K03937]
  ndufs5 (116731973): NADH dehydrogenase (ubiquinone) Fe-S protein 5 [K03938]
  ndufs6 (116731837): NADH dehydrogenase (ubiquinone) Fe-S protein 6 [K03939]
  ndufv3 (116722768): NADH dehydrogenase (ubiquinone) flavoprotein 3 [K03944]
  ndufa1 (116714151): NADH dehydrogenase (ubiquinone) 1 alpha subcomplex subunit 1 [K03945]
  ndufa2 (116728257): NADH dehydrogenase (ubiquinone) 1 alpha subcomplex subunit 2 [K03946]
  ndufa3 (116717431): NADH dehydrogenase (ubiquinone) 1 alpha subcomplex subunit 3 [K03947]
  ndufa4l2a (116714948): NADH dehydrogenase [ubiquinone] 1 alpha subcomplex subunit 4-like 2 [K03948]
  ndufa5 (116737102): NADH dehydrogenase (ubiquinone) 1 alpha subcomplex subunit 5 [K03949]
  ndufa6 (116736160): NADH dehydrogenase (ubiquinone) 1 alpha subcomplex subunit 6 [K03950]
  ndufa7 (116725142): NADH dehydrogenase (ubiquinone) 1 alpha subcomplex subunit 7 [K03951]
  ndufa8 (116725006): NADH dehydrogenase (ubiquinone) 1 alpha subcomplex subunit 8 [K03952]
  ndufa9a (116711017): NADH dehydrogenase (ubiquinone) 1 alpha subcomplex subunit 9 [K03953]
  ndufa10 (116723293): NADH dehydrogenase (ubiquinone) 1 alpha subcomplex subunit 10 [K03954]
  ndufab1b (116735533): NADH dehydrogenase (ubiquinone) 1 alpha/beta subcomplex 1, acyl-carrier protein [K03955]
  ndufa11 (116726061): NADH dehydrogenase (ubiquinone) 1 alpha subcomplex subunit 11 [K03956]
  ndufb1 (116734274): NADH dehydrogenase (ubiquinone) 1 beta subcomplex subunit 1 [K03957]
  ndufb2 (116736579): NADH dehydrogenase (ubiquinone) 1 beta subcomplex subunit 2 [K03958]
  ndufb3 (116721470): NADH dehydrogenase (ubiquinone) 1 beta subcomplex subunit 3 [K03959]
  ndufb4 (116711722): NADH dehydrogenase (ubiquinone) 1 beta subcomplex subunit 4 [K03960]
  ndufb5 (116726098): NADH dehydrogenase (ubiquinone) 1 beta subcomplex subunit 5 [K03961]
  ndufb6 (116720439): NADH dehydrogenase (ubiquinone) 1 beta subcomplex subunit 6 [K03962]
  ndufb7 (116720153): NADH dehydrogenase (ubiquinone) 1 beta subcomplex subunit 7 [K03963]
  ndufb8 (116726924): NADH dehydrogenase (ubiquinone) 1 beta subcomplex subunit 8 [K03964]
  ndufb9 (116731233): NADH dehydrogenase (ubiquinone) 1 beta subcomplex subunit 9 [K03965]
  ndufb10 (116735072): NADH dehydrogenase (ubiquinone) 1 beta subcomplex subunit 10 [K03966]
  ndufc1 (116713941): NADH dehydrogenase (ubiquinone) 1 subunit C1 [K03967]
  ndufc2 (116707660): NADH dehydrogenase (ubiquinone) 1 subunit C2 [K03968]
  116712680: cytochrome c [K08738]
  116723680: cytochrome c [K08738]
  ndufb11 (116724287): NADH dehydrogenase (ubiquinone) 1 beta subcomplex subunit 11 [K11351]
  ndufa12 (116737034): NADH dehydrogenase (ubiquinone) 1 alpha subcomplex subunit 12 [K11352]
  ndufa13 (116722046): NADH dehydrogenase (ubiquinone) 1 alpha subcomplex subunit 13 [K11353]
  lhpp (116726976): phospholysine phosphohistidine inorganic pyrophosphate phosphatase [K11725; EC 3.6.1.1, 3.1.3.-]

Modules complete in this genome:
  NADH:ubiquinone oxidoreductase, mitochondria (M00142)
  NADH dehydrogenase (ubiquinone) Fe-S protein/flavoprotein complex, mitochondria (M00143)
  NADH dehydrogenase (ubiquinone) 1 alpha subcomplex (M00146)
  NADH dehydrogenase (ubiquinone) 1 beta subcomplex (M00147)
  Succinate dehydrogenase (ubiquinone) (M00148)
  Cytochrome bc1 complex respiratory unit (M00151)
  V-type ATPase, eukaryotes (M00160)
